A KEGG organism pathway
Organism: Polyangium aurulentum (Prokaryotes > Bacteria > Myxococcota > Polyangium)
Derived from the reference map by orthology, which does not show that the pathway is active here.

## Genes
- htpG (E8A73_003970): molecular chaperone HtpG [K04079]
- E8A73_007885: ATP-binding protein [K04079]
- E8A73_027395: ATP-binding protein [K04079]
- E8A73_016005: Hsp20/alpha crystallin family protein [K13993]
- E8A73_016010: Hsp20/alpha crystallin family protein [K13993]
- E8A73_025680: Hsp20/alpha crystallin family protein [K13993]
- E8A73_026995: Hsp20/alpha crystallin family protein [K13993]

The pathway described above: Protein processing in endoplasmic reticulum - Polyangium aurulentum
KEGG pathway pauu04141
Class: Genetic Information Processing > Folding, sorting and degradation
